Pentose phosphate pathway in Enterococcus devriesei

Class: Carbohydrate degradation. Proteins placed by automatic annotation (unreviewed entries).

Sub-pathway: D-ribose 5-phosphate from D-ribulose 5-phosphate (non-oxidative stage)
Step 1 of 1: ribose-5-phosphate isomerase (EC 5.3.1.6). Genes: rpiA (RV00_GL001880, A0A1L8SWT0)
  aldehydo-D-ribose 5-phosphate = D-ribulose 5-phosphate [RHEA:14657]

Sub-pathway: D-ribulose 5-phosphate from D-glucose 6-phosphate (oxidative stage)
Step 1 of 3: glucose-6-phosphate dehydrogenase (NADP(+)) (EC 1.1.1.49); glucose-6-phosphate dehydrogenase [NAD(P)(+)] (EC 1.1.1.363). Genes: zwf (RV00_GL000349, A0A1L8SZP9)
  D-glucose 6-phosphate + NADP(+) = 6-phospho-D-glucono-1,5-lactone + NADPH + H(+) [RHEA:15841]
Step 3 of 3: phosphogluconate dehydrogenase (NADP(+)-dependent, decarboxylating) (EC 1.1.1.44). Genes: RV00_GL003058 (A0A1L8SSE2)
  6-phospho-D-gluconate + NADP(+) = D-ribulose 5-phosphate + CO2 + NADPH [RHEA:10116]
